Pathway: Base excision repair - Desulfovibrio piger
KEGG pathway dpg03410
Organism: Desulfovibrio piger (Prokaryotes > Bacteria > Thermodesulfobacteriota > Desulfovibrio)
Genes are placed on KEGG's reference pathway by orthology. The organism may not use every step.
Only part of this genome's gene assignments is listed here.
Class: Genetic Information Processing > Replication and repair

[Genes]
* DESPIGER_2331: Exodeoxyribonuclease III [K01142; EC 3.1.11.2]
* DESPIGER_2527: DNA-3-methyladenine glycosylase II [K01247; EC 3.2.2.21]
* DESPIGER_0606: DNA ligase [K01972; EC 6.5.1.2]
* DESPIGER_1708: A\/G-specific adenine glycosylase [K03575; EC 3.2.2.31]
* DESPIGER_1058: Single-stranded-DNA-specific exonuclease RecJ [K07462; EC 3.1.-.-]
* DESPIGER_2614: Formamidopyrimidine-DNA glycosylase [K10563; EC 3.2.2.23, 4.2.99.18]
* DESPIGER_1656: Endonuclease III [K10773; EC 3.2.2.-, 4.2.99.18]
